Organism: Endozoicomonas montiporae. Proteins placed by automatic annotation (unreviewed entries).

Other members. Genes: lspA (GZ77_08800, A0A081N7M9)

Pathway: lipoprotein biosynthesis (signal peptide cleavage) (protein modification) in Endozoicomonas montiporae.
